Organism: Trochodendron aralioides
Source: MapMan bin assignment (PLAZA 5.0)

Genes assigned to this bin (1):
- TAR369G0542

MapMan bin: RNA processing > RNA surveillance > exosome complex > associated co-factor activities > SUPERKILLER (SKI) regulation complex > RNA helicase component SKI2
Identifier: 16.4.1.2.6.1
Parent bin: RNA processing > RNA surveillance > exosome complex > associated co-factor activities > SUPERKILLER (SKI) regulation complex
